CTP biosynthesis via de novo pathway in Alteriqipengyuania lutimaris

Class: Pyrimidine metabolism. Proteins placed by automatic annotation (unreviewed entries).

Sub-pathway: UDP from UMP (UMPK route)
Step 1 of 1: UMP kinase (EC 2.7.4.22). Genes: pyrH (DL238_12305, A0A395LMR8)
  UMP + ATP = UDP + ADP [RHEA:24400]

Sub-pathway: CTP from UDP
Step 2 of 2: CTP synthase (glutamine hydrolyzing) (EC 6.3.4.2). Genes: pyrG (DL238_11035, A0A395LUF1)
  UTP + L-glutamine + ATP + H2O = CTP + L-glutamate + ADP + phosphate + 2 H(+) [RHEA:26426]
  L-glutamine + H2O = L-glutamate + NH4(+) [RHEA:15889]
  UTP + NH4(+) + ATP = CTP + ADP + phosphate + 2 H(+) [RHEA:16597]
